Organism: Pelecanoides urinatrix. Proteins placed by automatic annotation (unreviewed entries).

Other members. Genes: Cyp17a1 (PELURI_R00697, A0A7L3BGS9)

Pathway: steroid biosynthesis (lipid metabolism) in Pelecanoides urinatrix.
